One subsystem of Gut microbiome atlas model msp_0077, a genome-scale metabolic model of unclassified Lachnospiraceae (metagenomic species pangenome msp_0077): 13 reactions.
The model file names no subsystems; reactions are grouped by the subsystem or pathway that their identifiers have in BiGG, VMH, KEGG or MetaCyc, so a group may be only a fragment of its pathway.

reaction | equation | compartment | EC | gene rule | PMID
GTP 7,8-8,9-dihydrolase | H2O + GTP → Formamidopyrimidine nucleoside triphosphate | cytosol | 3.5.4.16 | - | -
Formamidopyrimidine nucleoside triphosphate 7,8-8,9-dihydrolase | H2O + Formamidopyrimidine nucleoside triphosphate ⇌ Formate + H+ + 2,5-Diaminopyrimidine nucleoside triphosphate | cytosol | 3.5.4.16 | - | -
GTP 7,8-8,9-dihydrolase | 2,5-Diaminopyrimidine nucleoside triphosphate ⇌ 2,5-Diamino-6-(5'-triphosphoryl-3',4'-trihydroxy-2'-oxopentyl)- amino-4-oxopyrimidine | cytosol | 3.5.4.16, 6.-.-.- | - | -
2-Amino-4-hydroxy-6-(erythro-1,2,3-trihydroxypropyl) | 2,5-Diamino-6-(5'-triphosphoryl-3',4'-trihydroxy-2'-oxopentyl)- amino-4-oxopyrimidine → H2O + 7,8-Dihydroneopterin 3'-triphosphate | cytosol | 3.5.4.16 | - | -
2-Amino-4-hydroxy-6-(erythro-1,2,3-trihydroxypropyl) | 7,8-Dihydroneopterin 3'-triphosphate ⇌ H+ + Triphosphate + 6-Pyruvoyltetrahydropterin | cytosol | 4.2.3.12 | - | -
2-Amino-4-hydroxy-6-(erythro-1,2,3-trihydroxypropyl) | 3 H2O + 7,8-Dihydroneopterin 3'-triphosphate → 3 Phosphate + 3 H+ + Dihydroneopterin | cytosol | 3.1.3.1 | - | -
2-Amino-4-hydroxy-6-(D-erythro-1,2,3-trihydroxypropyl)-7,8- | Dihydroneopterin ⇌ Glycolaldehyde + 6-hydroxymethyl dihydropterin | cytosol | 4.1.2.25 | - | -
2-Amino-4-hydroxy-6-hydroxymethyl-7,8-dihydropteridine:4- | ABEE + 6-hydroxymethyl dihydropterin → H2O + Dihydropteroate | cytosol | 2.5.1.15 | - | -
7,8-dihydropteroate:L-glutamate ligase (ADP-forming) | ATP + L-Glutamate + Dihydropteroate → ADP + Phosphate + H+ + Dihydrofolate | cytosol | 6.3.2.12, 6.3.2.17 | - | -
ATP:2-amino-4-hydroxy-6-hydroxymethyl-7,8-dihydropteridine | ATP + 6-hydroxymethyl dihydropterin → AMP + 2-Amino-4-hydroxy-6-hydroxymethyl-7-8-dihydropteridinediphosphate | cytosol | 2.7.6.3 | - | -
2-Amino-4-hydroxy-6-hydroxymethyl-7,8-dihydropteridine- | ABEE + 2-Amino-4-hydroxy-6-hydroxymethyl-7-8-dihydropteridinediphosphate → PPi + Dihydropteroate | cytosol | 2.5.1.15 | - | -
Tetrahydrofolate:L-glutamate gamma-ligase (ADP-forming) | ATP + L-Glutamate + Tetrahydrofolate → ADP + Phosphate + H+ + THF-L-glutamate | cytosol | 6.3.2.17 | - | -
4-amino-4-deoxychorismate pyruvate-lyase | ADC → Pyruvate + H+ + ABEE | cytosol | 4.1.3.38 | - | -

Subsystem: Folate biosynthesis